Organism: Rhodovulum euryhalinum. Proteins placed by automatic annotation (unreviewed entries).

Member: apolipoprotein N-acyltransferase (EC 2.3.1.269). Genes: lnt (EV655_105201, A0A4R2KG68)
  N-terminal S-1,2-diacyl-sn-glyceryl-L-cysteinyl-[lipoprotein] + a glycerophospholipid = N-acyl-S-1,2-diacyl-sn-glyceryl-L-cysteinyl-[lipoprotein] + a 2-acyl-sn-glycero-3-phospholipid + H(+) [RHEA:48228]

Pathway: lipoprotein biosynthesis (N-acyl transfer) (protein modification) in Rhodovulum euryhalinum.
